Organism: Schrenkiella parvula
Source: MapMan bin assignment (PLAZA 5.0)

Genes assigned to this bin (3):
- Sp5g30000
- Sp5g13940
- Sp2g26050

MapMan bin: Protein homeostasis > ubiquitin-proteasome system > ubiquitin-fold protein conjugation > ubiquitin conjugation (ubiquitylation) > ubiquitin-ligase E3 activities > RING-domain E3 ligase activities > RING-C2-class E3 ligase
Identifier: 19.2.2.1.4.3.1
Parent bin: Protein homeostasis > ubiquitin-proteasome system > ubiquitin-fold protein conjugation > ubiquitin conjugation (ubiquitylation) > ubiquitin-ligase E3 activities > RING-domain E3 ligase activities
